Organism: Flavobacterium rivulicola. Proteins placed by automatic annotation (unreviewed entries).

Member: D-alanine--D-alanine ligase (EC 6.3.2.4). Genes: ddl (HKT18_04105, A0A7Y3R7K0)
  2 D-alanine + ATP = D-alanyl-D-alanine + ADP + phosphate + H(+) [RHEA:11224]
Member: UDP-N-acetylmuramate dehydrogenase (EC 1.3.1.98). Genes: murB (HKT18_08445, A0A7Y3R950)
  UDP-N-acetyl-alpha-D-muramate + NADP(+) = UDP-N-acetyl-3-O-(1-carboxyvinyl)-alpha-D-glucosamine + NADPH + H(+) [RHEA:12248]
Member: glutamate racemase (EC 5.1.1.3). Genes: murI (HKT18_06280, A0A7Y3R8C6)
  L-glutamate = D-glutamate [RHEA:12813]
Member: UDP-N-acetylmuramoyl-L-alanine--D-glutamate ligase (EC 6.3.2.9). Genes: murD (HKT18_06770, A0A7Y3VYQ1)
  UDP-N-acetyl-alpha-D-muramoyl-L-alanine + D-glutamate + ATP = UDP-N-acetyl-alpha-D-muramoyl-L-alanyl-D-glutamate + ADP + phosphate + H(+) [RHEA:16429]
Member: UDP-N-acetylglucosamine 1-carboxyvinyltransferase (EC 2.5.1.7). Genes: murA (HKT18_07600, A0A7Y3R8W3)
  phosphoenolpyruvate + UDP-N-acetyl-alpha-D-glucosamine = UDP-N-acetyl-3-O-(1-carboxyvinyl)-alpha-D-glucosamine + phosphate [RHEA:18681]
Member: UDP-N-acetylmuramate--L-alanine ligase (EC 6.3.2.8). Genes: murC (HKT18_06785, A0A7Y3R9M8)
  UDP-N-acetyl-alpha-D-muramate + L-alanine + ATP = UDP-N-acetyl-alpha-D-muramoyl-L-alanine + ADP + phosphate + H(+) [RHEA:23372]
Member: UDP-N-acetylmuramoyl-L-alanyl-D-glutamate--2,6-diaminopimelate ligase (EC 6.3.2.13). Genes: murE (HKT18_06760, A0A7Y3VYV0)
  UDP-N-acetyl-alpha-D-muramoyl-L-alanyl-D-glutamate + meso-2,6-diaminopimelate + ATP = UDP-N-acetyl-alpha-D-muramoyl-L-alanyl-gamma-D-glutamyl-meso-2,6-diaminopimelate + ADP + phosphate + H(+) [RHEA:23676]
Member: peptidoglycan glycosyltransferase (EC 2.4.99.28). Genes: mtgA (HKT18_03385, A0A7Y3VY69)
  [GlcNAc-(1->4)-Mur2Ac(oyl-L-Ala-gamma-D-Glu-L-Lys-D-Ala-D-Ala)](n)-di-trans,octa-cis-undecaprenyl diphosphate + beta-D-GlcNAc-(1->4)-Mur2Ac(oyl-L-Ala-gamma-D-Glu-L-Lys-D-Ala-D-Ala)-di-trans,octa-cis-undecaprenyl diphosphate = [GlcNAc-(1->4)-Mur2Ac(oyl-L-Ala-gamma-D-Glu-L-Lys-D-Ala-D-Ala)](n+1)-di-trans,octa-cis-undecaprenyl diphosphate + di-trans,octa-cis-undecaprenyl diphosphate + H(+) [RHEA:23708]
Member: UDP-N-acetylmuramoyl-tripeptide--D-alanyl-D-alanine ligase (EC 6.3.2.10). Genes: murF (HKT18_13490, A0A7Y3W012)
  D-alanyl-D-alanine + UDP-N-acetyl-alpha-D-muramoyl-L-alanyl-gamma-D-glutamyl-meso-2,6-diaminopimelate + ATP = UDP-N-acetyl-alpha-D-muramoyl-L-alanyl-gamma-D-glutamyl-meso-2,6-diaminopimeloyl-D-alanyl-D-alanine + ADP + phosphate + H(+) [RHEA:28374]
Member: phospho-N-acetylmuramoyl-pentapeptide-transferase (EC 2.7.8.13). Genes: mraY (HKT18_06765, A0A7Y3VYP7)
  UDP-N-acetyl-alpha-D-muramoyl-L-alanyl-gamma-D-glutamyl-meso-2,6-diaminopimeloyl-D-alanyl-D-alanine + di-trans,octa-cis-undecaprenyl phosphate = di-trans,octa-cis-undecaprenyl diphospho-N-acetyl-alpha-D-muramoyl-L-alanyl-D-glutamyl-meso-2,6-diaminopimeloyl-D-alanyl-D-alanine + UMP [RHEA:28386]
Member: undecaprenyldiphospho-muramoylpentapeptide beta-N-acetylglucosaminyltransferase (EC 2.4.1.227). Genes: murG (HKT18_06780, A0A7Y3R9D7)
  di-trans,octa-cis-undecaprenyl diphospho-N-acetyl-alpha-D-muramoyl-L-alanyl-D-glutamyl-meso-2,6-diaminopimeloyl-D-alanyl-D-alanine + UDP-N-acetyl-alpha-D-glucosamine = di-trans,octa-cis-undecaprenyl diphospho-[N-acetyl-alpha-D-glucosaminyl-(1->4)]-N-acetyl-alpha-D-muramoyl-L-alanyl-D-glutamyl-meso-2,6-diaminopimeloyl-D-alanyl-D-alanine + UDP + H(+) [RHEA:31227]
Other members. Genes: HKT18_01750 (A0A7Y3R6R1)

Pathway: peptidoglycan biosynthesis (cell wall biogenesis) in Flavobacterium rivulicola.
